Organism: Sedimenticola thiotaurini. Proteins placed by automatic annotation (unreviewed entries).

Sub-pathway: (S)-tetrahydrodipicolinate from L-aspartate
Step 1 of 4: aspartate kinase (EC 2.7.2.4). Genes: AAY24_18020 (A0A0F7K1Y8)
  L-aspartate + ATP = 4-phospho-L-aspartate + ADP [RHEA:23776]
Step 2 of 4: aspartate-semialdehyde dehydrogenase (EC 1.2.1.11). Genes: asd (AAY24_06115, A0A0F7JXC4), asd (AAY24_06110, A0A0F7JZ89)
  L-aspartate 4-semialdehyde + phosphate + NADP(+) = 4-phospho-L-aspartate + NADPH + H(+) [RHEA:24284]
Step 3 of 4: 4-hydroxy-tetrahydrodipicolinate synthase (EC 4.3.3.7). Genes: dapA (AAY24_16130, A0A0F7K272)
  L-aspartate 4-semialdehyde + pyruvate = (2S,4S)-4-hydroxy-2,3,4,5-tetrahydrodipicolinate + H2O + H(+) [RHEA:34171]
Step 4 of 4: 4-hydroxy-tetrahydrodipicolinate reductase (EC 1.17.1.8). Genes: dapB (AAY24_05400, A0A0F7JYY0)
  (S)-2,3,4,5-tetrahydrodipicolinate + NADP(+) + H2O = (2S,4S)-4-hydroxy-2,3,4,5-tetrahydrodipicolinate + NADPH + H(+) [RHEA:35331]
  (S)-2,3,4,5-tetrahydrodipicolinate + NAD(+) + H2O = (2S,4S)-4-hydroxy-2,3,4,5-tetrahydrodipicolinate + NADH + H(+) [RHEA:35323]

Sub-pathway: LL-2,6-diaminopimelate from (S)-tetrahydrodipicolinate (aminotransferase route)
Step 1 of 1: LL-diaminopimelate aminotransferase (EC 2.6.1.83). Genes: AAY24_01850 (A0A0F7JVE1)
  (2S,6S)-2,6-diaminopimelate + 2-oxoglutarate = (S)-2,3,4,5-tetrahydrodipicolinate + L-glutamate + H2O + H(+) [RHEA:23988]

Sub-pathway: DL-2,6-diaminopimelate from LL-2,6-diaminopimelate
Step 1 of 1: diaminopimelate epimerase (EC 5.1.1.7). Genes: dapF (AAY24_12685, A0A0F7JZI6)
  (2S,6S)-2,6-diaminopimelate = meso-2,6-diaminopimelate [RHEA:15393]

Sub-pathway: L-lysine from DL-2,6-diaminopimelate
Step 1 of 1: diaminopimelate decarboxylase (EC 4.1.1.20). Genes: lysA (AAY24_05670, A0A0F7JX12)
  meso-2,6-diaminopimelate + H(+) = L-lysine + CO2 [RHEA:15101]

Pathway: L-lysine biosynthesis via DAP pathway (amino-acid biosynthesis) in Sedimenticola thiotaurini.
